Hexose metabolism in Trinickia terrae

Class: Carbohydrate metabolism. Proteins placed by automatic annotation (unreviewed entries).

Member: aldose 1-epimerase (EC 5.1.3.3). Genes: FAZ69_06985 (A0A4U1IBZ7)
  alpha-D-glucose = beta-D-glucose [RHEA:10264]
